L-isoleucine biosynthesis in Terrilactibacillus tamarindi

Class: Amino-acid biosynthesis. Proteins placed by automatic annotation (unreviewed entries).

Sub-pathway: 2-oxobutanoate from L-threonine
Step 1 of 1: threonine ammonia-lyase (EC 4.3.1.19). Genes: ilvA (GMB86_11325, A0A6N8CVY1)
  L-threonine = 2-oxobutanoate + NH4(+) [RHEA:22108]

Sub-pathway: L-isoleucine from 2-oxobutanoate
Step 1 of 4: acetolactate synthase (EC 2.2.1.6). Genes: ilvB (GMB86_01855, A0A6N8CMD1), ilvN (GMB86_01850, A0A6N8CNH2), ilvN (GMB86_05100, A0A6N8CTR6)
  2 pyruvate + H(+) = (2S)-2-acetolactate + CO2 [RHEA:25249]
Step 2 of 4: ketol-acid reductoisomerase (NADP(+)) (EC 1.1.1.86); ketol-acid reductoisomerase [NAD(P)(+)] (EC 1.1.1.383). Genes: ilvC (GMB86_01845, A0A6N8CRZ9)
  (2R)-2,3-dihydroxy-3-methylbutanoate + NADP(+) = (2S)-2-acetolactate + NADPH + H(+) [RHEA:22068]
  (2R,3R)-2,3-dihydroxy-3-methylpentanoate + NADP(+) = (S)-2-ethyl-2-hydroxy-3-oxobutanoate + NADPH + H(+) [RHEA:13493]
Step 3 of 4: dihydroxy-acid dehydratase (EC 4.2.1.9). Genes: ilvD (GMB86_00125, A0A6N8CLK7)
  (2R)-2,3-dihydroxy-3-methylbutanoate = 3-methyl-2-oxobutanoate + H2O [RHEA:24809]
Step 3 of 4: dihydroxy-acid dehydratase (EC 4.2.1.9). Genes: ilvD (GMB86_01860, A0A6N8CLG5)
  (2R,3R)-2,3-dihydroxy-3-methylpentanoate = (S)-3-methyl-2-oxopentanoate + H2O [RHEA:27694]
  (2R)-2,3-dihydroxy-3-methylbutanoate = 3-methyl-2-oxobutanoate + H2O [RHEA:24809]
Step 4 of 4: branched-chain-amino-acid transaminase (EC 2.6.1.42). Genes: GMB86_02650 (A0A6N8CP77)
  L-leucine + 2-oxoglutarate = 4-methyl-2-oxopentanoate + L-glutamate [RHEA:18321]
  L-valine + 2-oxoglutarate = 3-methyl-2-oxobutanoate + L-glutamate [RHEA:24813]
  L-isoleucine + 2-oxoglutarate = (S)-3-methyl-2-oxopentanoate + L-glutamate [RHEA:24801]
